Pathway: Valine, leucine and isoleucine degradation - Candidatus Thiothrix anitrata
KEGG pathway tani00280
Organism: Candidatus Thiothrix anitrata (Prokaryotes > Bacteria > other Gammaproteobacteria > Thiothrix)
Derived from the reference map by orthology, which does not show that the pathway is active here.
Class: Metabolism > Amino acid metabolism

## Reactions
- Enzyme N6-(dihydrolipoyl)lysine => Enzyme N6-(lipoyl)lysine. Enzyme N6-(dihydrolipoyl)lysine + NAD+ <=> Enzyme N6-(lipoyl)lysine + NADH + H+ (R07618, EC 1.8.1.4). Catalysed by dihydrolipoyl dehydrogenase: lpdA (J8380_10150), lpdA (J8380_10925).
- 2-Methylbut-2-enoyl-CoA => (2S,3S)-3-Hydroxy-2-methylbutanoyl-CoA. (2S,3S)-3-Hydroxy-2-methylbutanoyl-CoA <=> 2-Methylbut-2-enoyl-CoA + H2O (R04204, EC 4.2.1.17). Catalysed by 3-hydroxyacyl-CoA dehydrogenase / enoyl-CoA hydratase / 3-hydroxybutyryl-CoA epimerase: J8380_09675.
- (2S,3S)-3-Hydroxy-2-methylbutanoyl-CoA <=> 2-Methylacetoacetyl-CoA. (2S,3S)-3-Hydroxy-2-methylbutanoyl-CoA + NAD+ <=> 2-Methylacetoacetyl-CoA + NADH + H+ (R04203, EC 1.1.1.35). Catalysed by 3-hydroxyacyl-CoA dehydrogenase / enoyl-CoA hydratase / 3-hydroxybutyryl-CoA epimerase: J8380_09675.
- Acetyl-CoA <=> Acetoacetyl-CoA. 2 Acetyl-CoA <=> CoA + Acetoacetyl-CoA (R00238, EC 2.3.1.9). Catalysed by acetyl-CoA C-acetyltransferase: J8380_14320.
- 2-Methylprop-2-enoyl-CoA => (S)-3-Hydroxyisobutyryl-CoA. 2-Methylprop-2-enoyl-CoA + H2O <=> (S)-3-Hydroxyisobutyryl-CoA (R04224, EC 4.2.1.17). Catalysed by 3-hydroxyacyl-CoA dehydrogenase / enoyl-CoA hydratase / 3-hydroxybutyryl-CoA epimerase: J8380_09675.
- 3-Methylcrotonyl-CoA <=> 3-Hydroxyisovaleryl-CoA. 3-Hydroxyisovaleryl-CoA <=> 3-Methylcrotonyl-CoA + H2O (R04137, EC 4.2.1.17). Catalysed by 3-hydroxyacyl-CoA dehydrogenase / enoyl-CoA hydratase / 3-hydroxybutyryl-CoA epimerase: J8380_09675.
